A KEGG organism pathway
Organism: Streptomyces cinnabarinus (Prokaryotes > Bacteria > Actinomycetota > Streptomyces)
The steps and any description are KEGG's general ones. This genome's genes are matched to them by orthology.

[Reactions]
* 1-Hydroxymethylnaphthalene => 1-Naphthaldehyde. 1-Hydroxymethylnaphthalene + NAD+ <=> 1-Naphthaldehyde + NADH + H+ (R06917, EC 1.1.1.1). Catalysed by alcohol dehydrogenase: STRCI_007691; S-(hydroxymethyl)glutathione dehydrogenase / alcohol dehydrogenase: STRCI_001787, STRCI_002532; acetaldehyde dehydrogenase / alcohol dehydrogenase: adhE (STRCI_007952); alcohol dehydrogenase, propanol-preferring: STRCI_000418, STRCI_000542.
* (2-Naphthyl)methanol => 2-Naphthaldehyde. (2-Naphthyl)methanol + NAD+ <=> 2-Naphthaldehyde + NADH + H+ (R06927, EC 1.1.1.1). Catalysed by alcohol dehydrogenase: STRCI_007691; S-(hydroxymethyl)glutathione dehydrogenase / alcohol dehydrogenase: STRCI_001787, STRCI_002532; acetaldehyde dehydrogenase / alcohol dehydrogenase: adhE; alcohol dehydrogenase, propanol-preferring: STRCI_000418, STRCI_000542.

Name of this pathway: Naphthalene degradation - Streptomyces cinnabarinus
KEGG pathway scir00626
Class: Metabolism > Xenobiotics biodegradation and metabolism
